A KEGG organism pathway
Organism: Pseudomonas quebecensis (Prokaryotes > Bacteria > other Gammaproteobacteria > Pseudomonas)
The steps and any description are KEGG's general ones. This genome's genes are matched to them by orthology.
Only part of this genome's gene assignments is listed here.

## Reactions
- Formaldehyde => Formate. Formaldehyde + NAD+ + H2O <=> Formate + NADH + H+ (R00604, EC 1.2.1.46). Catalysed by glutathione-independent formaldehyde dehydrogenase: fdhA (OSC50_01075).
- 2-Chloroethanol => Chloroacetaldehyde. 2-Chloroethanol + 2 Ferricytochrome c <=> Chloroacetaldehyde + 2 Ferrocytochrome c + 2 H+ (R05285, EC 1.1.2.8). Catalysed by alcohol dehydrogenase (cytochrome c): OSC50_08720.

The pathway described above: Chloroalkane and chloroalkene degradation - Pseudomonas quebecensis
KEGG pathway pqe00625
Class: Metabolism > Xenobiotics biodegradation and metabolism
